Protein homeostasis > proteolysis > cysteine-type peptidase activities > C2-class calcium-activated protease (Phytocalpain)
Triticum dicoccoides, MapMan bin assignment (PLAZA 5.0)

Identifier: 19.4.1.2
Parent bin: Protein homeostasis > proteolysis > cysteine-type peptidase activities

Genes assigned to this bin (2):
- LOC119326812 (calpain-type cysteine protease ADL1-like)
- LOC119317611 (calpain-type cysteine protease ADL1)
